One subsystem of EMBL GEMs Asanoa ishikariensis DSM 44718, a genome-scale metabolic model of Asanoa ishikariensis DSM 44718: 10 reactions and 9 genes.
The model file names no subsystems; reactions are grouped by the subsystem or pathway that their identifiers have in BiGG, VMH, KEGG or MetaCyc, so a group may be only a fragment of its pathway.

1. Murein D,D-carboxypeptidase (murein5p3p) (periplasm), EC 3.4.16.4
   H2O + Two linked disacharide pentapeptide and tripeptide murein units (uncrosslinked, middle of chain) => D-Alanine + Two linked disacharide tetrapeptide and tripeptide murein units (uncrosslinked, middle of chain)  (periplasm)
   Genes: WP_090804425.1

2. Murein polymerizing transglycosylase
   2 Undecaprenyl-diphospho-N-acetylmuramoyl-(N-acetylglucosamine)-L-ala-D-glu-meso-2,6-diaminopimeloyl-D-ala-D-ala [cytosol] => 2 H+ [cytosol] + 2 Undecaprenyl diphosphate [cytosol] + Two linked disacharide pentapeptide murein units (uncrosslinked, middle of chain) [periplasm]
   Genes: WP_090786007.1 or WP_090789167.1 or WP_090789813.1 or WP_090790522.1 or WP_090804470.1 or (WP_090785991.1 and WP_090804470.1) or (WP_090804470.1 and WP_090804980.1)

3. Murein crosslinking transpeptidase 1A:(A2pm->D-ala) (periplasm)
   Two linked disacharide pentapeptide murein units (uncrosslinked, middle of chain) => D-Alanine + Two disacharide linked murein units, pentapeptide crosslinked tetrapeptide (A2pm->D-ala) (middle of chain)  (periplasm)
   Genes: WP_090785856.1 or WP_090789167.1 or WP_090804470.1

4. Murein D,D-carboxypeptidase (murein5px4p) (periplasm), EC 3.4.16.4
   H2O + Two disacharide linked murein units, pentapeptide crosslinked tetrapeptide (A2pm->D-ala) (middle of chain) => D-Alanine + Two disacharide linked murein units, tetrapeptide corsslinked tetrapeptide (A2pm->D-ala) (middle of chain)  (periplasm)
   Genes: WP_090804425.1

5. Murein crosslinking transpeptidase 1B:(A2pm->A2pm) (periplasm)
   Two linked disacharide pentapeptide murein units (uncrosslinked, middle of chain) => D-Alanyl-D-alanine + Two disacharide linked murein units, pentapeptide corsslinked tripeptide (A2pm->A2pm) (middle of chain)  (periplasm)
   Genes: WP_090785856.1 or WP_090789167.1 or WP_090804470.1

6. Murein D,D-carboxypeptidase (murein5p5p) (periplasm), EC 3.4.16.4
   H2O + Two linked disacharide pentapeptide murein units (uncrosslinked, middle of chain) => D-Alanine + Two linked disacharide pentapeptide and tetrapeptide murein units (uncrosslinked, middle of chain)  (periplasm)
   Genes: WP_090804425.1

7. Murein D,D-carboxypeptidase (murein5p4p) (periplasm), EC 3.4.16.4
   H2O + Two linked disacharide pentapeptide and tetrapeptide murein units (uncrosslinked, middle of chain) => D-Alanine + Two linked disacharide tetrapeptide murein units (uncrosslinked, middle of chain)  (periplasm)
   Genes: WP_090804425.1

8. Murein polymerizing transglycosylase 2 (three linked units)
   Undecaprenyl-diphospho-N-acetylmuramoyl-(N-acetylglucosamine)-L-ala-D-glu-meso-2,6-diaminopimeloyl-D-ala-D-ala [cytosol] + Two linked disacharide pentapeptide murein units (uncrosslinked, middle of chain) [periplasm] => H+ [cytosol] + Undecaprenyl diphosphate [cytosol] + Three linked disacharide pentapeptide murein units (uncrosslinked, middle of chain) [periplasm]
   Genes: WP_090789167.1 or WP_090804470.1 or (WP_090785991.1 and WP_090804470.1) or (WP_090804470.1 and WP_090804980.1)

9. Murein crosslinking transpeptidase 1A:(A2pm->D-ala) (periplasm)
   Three linked disacharide pentapeptide murein units (uncrosslinked, middle of chain) => 2 D-Alanine + Three disacharide linked murein units (pentapeptide crosslinked tetrapeptide (A2pm->D-ala) tetrapeptide corsslinked tetrapeptide (A2pm->D-ala)) (middle of chain)  (periplasm)
   Genes: WP_090785856.1 or WP_090789167.1 or WP_090804470.1

10. Murein D,D-carboxypeptidase (murein5px4px4p) (periplasm), EC 3.4.16.4
   H2O + Three disacharide linked murein units (pentapeptide crosslinked tetrapeptide (A2pm->D-ala) tetrapeptide corsslinked tetrapeptide (A2pm->D-ala)) (middle of chain) => D-Alanine + Three disacharide linked murein units (tetrapeptide crosslinked tetrapeptide (A2pm->D-ala) & tetrapeptide corsslinked tetrapeptide (A2pm->D-ala)) (middle of chain)  (periplasm)
   Genes: WP_090804425.1

Subsystem: Murein Biosynthesis